One subsystem of 2714358.3 (emmamglass/ProbioticsAndWomensHealth), a genome-scale metabolic model of Pusillibacter faecalis: 65 reactions and 62 genes.
The model file names no subsystems; reactions are grouped by the subsystem or pathway that their identifiers have in BiGG, VMH, KEGG or MetaCyc, so a group may be only a fragment of its pathway.
The model names genes by KEGG entries, such as aar:Acear_0460. These are probably homologs, not this organism's own genes.

1. 5,6-Dihydrouracil:NAD+ oxidoreductase, EC 1.3.1.1
   Hydrouracil + NAD <=> NADH + H+ + Uracil  (cytosol)
   Genes: aar:Acear_0460 or bui:AX768_24390 or vcp:H9L18_05120 or vcp:H9L18_05125 or ccha:ELD05_01770

2. deoxyuridine:orthophosphate 2-deoxy-D-ribosyltransferase, EC 2.4.2.1, 2.4.2.23, 2.4.2.3
   Deoxyuridine + Phosphate <=> Uracil + deoxyribose-1-phosphate  (cytosol)
   Genes: ols:Olsu_1422 or obj:EIO64_12740 or ccl:Clocl_1469 or rbp:B6259_05880 or obj:EIO64_11020

3. Uridine:Phosphate Alpha-D-Ribosyltransferase, EC 2.4.2.2, 2.4.2.3
   Phosphate + Uridine <=> Uracil + Ribose 1-phosphate  (cytosol)
   Genes: obj:EIO64_12740 or ccl:Clocl_1469

4. UMP diphosphorylase, EC 2.4.2.9
   Uracil + PRPP => PPi + H+ + UMP  (cytosol)
   Genes: obj:EIO64_16745

5. Rxnqt-4150, EC 3.1.3.5
   UMP + H2O => Uridine + Phosphate  (cytosol)
   Genes: lpak:GDS87_20375 or pvo:PVOR_03923 or obj:EIO64_03180 or ibu:IB211_01420 or bpf:BpOF4_05935 or bih:BIP78_1623 or lfu:HR49_16445 or pste:PSTEL_08495

6. ITP:uridine 5'-phosphotransferase, EC 2.7.1.48
   ITP + Uridine <=> IDP + H+ + UMP  (cytosol)
   Genes: obj:EIO64_11010 or cbe:Cbei_2856

7. ITP:cytidine 5'-phosphotransferase, EC 2.7.1.48
   ITP + Cytidine <=> CMP + H+ + IDP  (cytosol)
   Genes: obj:EIO64_11010 or cbe:Cbei_2856

8. dUTP:uridine 5'-phosphotransferase, EC 2.7.1.48
   dUTP + Uridine <=> H+ + UMP + dUDP  (cytosol)
   Genes: obj:EIO64_11010 or cbe:Cbei_2856

9. dGTP:uridine 5'-phosphotransferase, EC 2.7.1.48
   dGTP + Uridine <=> dGDP + H+ + UMP  (cytosol)
   Genes: obj:EIO64_11010 or cbe:Cbei_2856

10. GTP:uridine 5'-phosphotransferase, EC 2.7.1.48
   GTP + Uridine <=> GDP + H+ + UMP  (cytosol)
   Genes: obj:EIO64_11010 or cbe:Cbei_2856

11. UTP:uridine 5'-phosphotransferase, EC 2.7.1.48
   UTP + Uridine <=> UDP + H+ + UMP  (cytosol)
   Genes: obj:EIO64_11010 or cbe:Cbei_2856

12. dCTP:uridine 5'-phosphotransferase, EC 2.7.1.48
   Uridine + dCTP <=> H+ + UMP + dCDP  (cytosol)
   Genes: obj:EIO64_11010 or cbe:Cbei_2856

13. dTTP:uridine 5'-phosphotransferase, EC 2.7.1.48
   Uridine + TTP <=> H+ + UMP + dTDP  (cytosol)
   Genes: obj:EIO64_11010 or cbe:Cbei_2856

14. ATP:uridine 5'-phosphotransferase, EC 2.7.1.48
   ATP + Uridine <=> ADP + H+ + UMP  (cytosol)
   Genes: obj:EIO64_11010 or cbe:Cbei_2856

15. dATP:uridine 5'-phosphotransferase, EC 2.7.1.48
   dATP + Uridine <=> H+ + UMP + dADP  (cytosol)
   Genes: obj:EIO64_11010 or cbe:Cbei_2856

16. Ump Kinase, EC 2.7.4.14, 2.7.4.22, 2.7.4.4
   ATP + H+ + UMP <=> ADP + UDP  (cytosol)
   Genes: rho:RHOM_07605 or obj:EIO64_00455 or ova:OBV_17290 or obj:EIO64_01065

17. dATP:cytidine 5'-phosphotransferase, EC 2.7.1.48
   dATP + Cytidine <=> dADP + CMP + H+  (cytosol)
   Genes: obj:EIO64_11010 or cbe:Cbei_2856

18. Thymidylate Kinase, EC 2.7.4.12, 2.7.4.13, 2.7.4.9
   dTMP + ATP + H+ <=> dTDP + ADP  (cytosol)
   Genes: obj:EIO64_18215

19. dTTP:cytidine 5'-phosphotransferase, EC 2.7.1.48
   TTP + Cytidine <=> CMP + H+ + dTDP  (cytosol)
   Genes: obj:EIO64_11010 or cbe:Cbei_2856

20. dCTP:cytidine 5'-phosphotransferase, EC 2.7.1.48
   dCTP + Cytidine <=> dCDP + CMP + H+  (cytosol)
   Genes: obj:EIO64_11010 or cbe:Cbei_2856

21. 2'-Deoxycytidine diphosphate:oxidized-thioredoxin 2'-oxidoreductase, EC 1.17.4.1
   CDP + trdrd <=> H2O + dCDP + trdox  (cytosol)
   Genes: aft:BBF96_13025 or nfn:NFRAN_1857

22. Cytidylate Kinase, EC 2.7.4.14, 2.7.4.25
   ATP + H+ + dCMP <=> ADP + dCDP  (cytosol)
   Genes: rho:RHOM_07605 or obj:EIO64_00455 or ova:OBV_17290

23. Thioredoxin Reductase (Nadph), EC 1.6.4.5, 1.8.1.9
   NADPH + H+ + trdox <=> NADP + trdrd  (cytosol)
   Genes: ibu:IB211_01256c or bprs:CK3_07190 or mkn:MKAN_27165 or mauu:NCTC10437_03774 or ibu:IB211_00101 or obj:EIO64_14335 or bph:Bphy_4265 or obj:EIO64_10610

24. 2'-Deoxyuridine 5'-diphosphate:oxidized-thioredoxin, EC 1.17.4.1
   UDP + trdrd <=> H2O + dUDP + trdox  (cytosol)
   Genes: aft:BBF96_13025 or nfn:NFRAN_1857

25. ATP:dUMP phosphotransferase, EC 2.7.4.4, 2.7.4.9
   ATP + dUMP + H+ <=> ADP + dUDP  (cytosol)
   Genes: obj:EIO64_18215

26. dUTP:cytidine 5'-phosphotransferase, EC 2.7.1.48
   dUTP + Cytidine <=> CMP + H+ + dUDP  (cytosol)
   Genes: obj:EIO64_11010 or cbe:Cbei_2856

27. dGTP:cytidine 5'-phosphotransferase, EC 2.7.1.48
   dGTP + Cytidine <=> CMP + H+ + dGDP  (cytosol)
   Genes: obj:EIO64_11010 or cbe:Cbei_2856

28. Cytidine Deaminase, EC 3.5.4.5
   H2O + H+ + Cytidine <=> NH3 + Uridine  (cytosol)
   Genes: obj:EIO64_12255 or dau:Daud_2046

29. Cytidine:orthophosphate alpha-D-ribosyltransferase, EC 2.4.2.2
   Cytosine + Ribose 1-phosphate => Phosphate + Cytidine  (cytosol)
   Genes: ccl:Clocl_1469

30. UTP:cytidine 5'-phosphotransferase, EC 2.7.1.48
   UTP + Cytidine <=> UDP + CMP + H+  (cytosol)
   Genes: obj:EIO64_11010 or cbe:Cbei_2856

31. ATP:cytidine 5'-phosphotransferase, EC 2.7.1.-, 2.7.1.213, 2.7.1.48
   ATP + Cytidine <=> ADP + CMP + H+  (cytosol)
   Genes: obj:EIO64_11010 or cbe:Cbei_2856

32. GTP:cytidine 5'-phosphotransferase, EC 2.7.1.-, 2.7.1.48
   GTP + Cytidine <=> GDP + CMP + H+  (cytosol)
   Genes: obj:EIO64_11010 or cbe:Cbei_2856

33. Thymidine:Phosphate Deoxy-Alpha-D-Ribosyltransferase, EC 2.4.2.2, 2.4.2.4
   Phosphate + Thymidine <=> deoxyribose-1-phosphate + Thymine  (cytosol)
   Genes: ccl:Clocl_1469

34. 5,6-Dihydrothymine:NAD+ oxidoreductase, EC 1.3.1.1
   Dihydrothymine + NAD <=> Thymine + NADH + H+  (cytosol)
   Genes: aar:Acear_0460 or bui:AX768_24390 or vcp:H9L18_05120 or vcp:H9L18_05125 or ccha:ELD05_01770

35. 5-Methylcytosine aminohydrolase, EC 3.5.4.1
   5-Methylcytosine + H2O + H+ <=> Thymine + NH3  (cytosol)
   Genes: loki:Lokiarch_40350

36. 5'-Nucleotidase (Dcmp), EC 3.1.3.-, 3.1.3.5
   dCMP + H2O => Deoxycytidine + Phosphate  (cytosol)
   Genes: lpak:GDS87_20375 or pvo:PVOR_03923 or obj:EIO64_03180 or obj:EIO64_13085 or ibu:IB211_01420 or bpf:BpOF4_05935 or bih:BIP78_1623 or lfu:HR49_16445 or pste:PSTEL_08495

37. Deoxycytidine aminohydrolase, EC 3.5.4.14, 3.5.4.5
   H2O + H+ + Deoxycytidine <=> NH3 + Deoxyuridine  (cytosol)
   Genes: obj:EIO64_12255 or dau:Daud_2046

38. Cytidine-5'-Monophosphate Phosphohydrolase, EC 3.1.3.5, 3.1.3.91
   CMP + H2O => Cytidine + Phosphate  (cytosol)
   Genes: lpak:GDS87_20375 or pvo:PVOR_03923 or obj:EIO64_03180 or ibu:IB211_01420 or bpf:BpOF4_05935 or bih:BIP78_1623 or lfu:HR49_16445 or pste:PSTEL_08495

39. 2',3'-Cyclic UMP 3'-nucleotidohydrolase, EC 3.1.4.16
   2',3'-Cyclic UMP + H2O <=> 3'-UMP + H+  (cytosol)
   Genes: pvo:PVOR_03923 or pste:PSTEL_08495

40. 3'-nucleotidase (3'-UMP), EC 3.1.3.6
   H2O + 3'-UMP => Phosphate + Uridine  (cytosol)
   Genes: pvo:PVOR_03923 or pste:PSTEL_08495

41. 2',3'-Cyclic CMP 3'-nucleotidohydrolase, EC 3.1.4.16
   2',3'-Cyclic CMP + H2O <=> 3'-CMP + H+  (cytosol)
   Genes: pvo:PVOR_03923 or pste:PSTEL_08495

42. 3'-nucleotidase (3'-cMP), EC 3.1.3.6
   H2O + 3'-CMP => Phosphate + Cytidine  (cytosol)
   Genes: pvo:PVOR_03923 or pste:PSTEL_08495

43. CARBPSYN-RXN, EC 6.3.5.5
   H2O + 2 ATP + L-Glutamine + H2CO3 => 2 ADP + Phosphate + L-Glutamate + 2 H+ + Carbamoylphosphate  (cytosol)
   Genes: obj:EIO64_09875 or obj:EIO64_09870 or haxi:HAALTHF_04080n

44. ASPCARBTRANS-RXN, EC 2.1.3.2
   L-Aspartate + Carbamoylphosphate => N-Carbamoyl-L-aspartate + Phosphate + H+  (cytosol)
   Genes: obj:EIO64_02765 or obj:EIO64_02770

45. Dihydroorotase, EC 3.5.2.3
   H+ + N-Carbamoyl-L-aspartate <=> H2O + S-Dihydroorotate  (cytosol)
   Genes: obj:EIO64_02740

46. (S)-Dihydroorotate:Nad+ Oxidoreductase, EC 1.3.1.14, 1.3.3.2
   S-Dihydroorotate + NAD <=> Orotate + NADH + H+  (cytosol)
   Genes: ova:OBV_06650

47. OPRT, EC 2.4.2.10
   PPi + H+ + Orotidylic acid <=> PRPP + Orotate  (cytosol)
   Genes: obj:EIO64_02760 or acou:A5CBH24_14940

48. Cytosine aminohydrolase, EC 3.5.4.1
   Cytosine + H2O + H+ => NH3 + Uracil  (cytosol)
   Genes: loki:Lokiarch_40350

49. ODCase, EC 4.1.1.23
   Orotidylic acid + H+ => CO2 + UMP  (cytosol)
   Genes: obj:EIO64_02755

50. Dihydropyrimidinase, EC 3.5.2.2
   H2O + Hydrouracil <=> 3-Ureidopropanoate + H+  (cytosol)
   Genes: cpro:CPRO_21550 or dgi:Desgi_1122

51. Beta-ureidopropionase, EC 3.5.1.6
   H2O + 2 H+ + 3-Ureidopropanoate => CO2 + NH3 + beta-Alanine  (cytosol)
   Genes: esu:EUS_26750

52. 5,6-Dihydrothymine amidohydrolase, EC 3.5.2.2
   H2O + Dihydrothymine <=> 3-Ureidoisobutyrate + H+  (cytosol)
   Genes: cpro:CPRO_21550 or dgi:Desgi_1122

53. 3-Ureidoisobutyrate amidohydrolase, EC 3.5.1.6
   H2O + 2 H+ + 3-Ureidoisobutyrate => L-3-Amino-isobutyrate + CO2 + NH3  (cytosol)
   Genes: esu:EUS_26750

54. Cytidylate Kinase, EC 2.7.4.14, 2.7.4.25
   ATP + CMP + H+ <=> ADP + CDP  (cytosol)
   Genes: rho:RHOM_07605 or obj:EIO64_00455 or ova:OBV_17290

55. Dcmp Aminohydrolase, EC 3.5.4.12
   H2O + H+ + dCMP <=> NH3 + dUMP  (cytosol)
   Genes: ova:OBV_35660

56. 5'-Nucleotidase (Dump), EC 3.1.3.5
   H2O + dUMP => Phosphate + Deoxyuridine  (cytosol)
   Genes: lpak:GDS87_20375 or pvo:PVOR_03923 or obj:EIO64_03180 or obj:EIO64_13085 or ibu:IB211_01420 or bpf:BpOF4_05935 or bih:BIP78_1623 or lfu:HR49_16445 or pste:PSTEL_08495

57. 5,10-Methylenetetrahydrofolate:dUMP C-methyltransferase, EC 2.1.1.45
   5-10-Methylenetetrahydrofolate + dUMP => dTMP + Dihydrofolate  (cytosol)
   Genes: obj:EIO64_13125 or ova:OBV_13640

58. 5'-nucleotidase (dTMP), EC 3.1.3.35, 3.1.3.5
   H2O + dTMP => Thymidine + Phosphate  (cytosol)
   Genes: lpak:GDS87_20375 or pvo:PVOR_03923 or obj:EIO64_03180 or obj:EIO64_13085 or ibu:IB211_01420 or bpf:BpOF4_05935 or bih:BIP78_1623 or lfu:HR49_16445 or pste:PSTEL_08495

59. Dutp Pyrophosphatase, EC 3.6.1.19, 3.6.1.23
   H2O + dUTP => PPi + 2 H+ + dUMP  (cytosol)
   Genes: obj:EIO64_10140 or obj:EIO64_03095 or cst:CLOST_0588

60. R09983, EC 3.5.1.-
   (2Z)-3-aminoprop-2-enoate + H2O + H+ <=> NH3 + 3-Oxopropanoate  (cytosol)
   Genes: ppsl:BJP27_10335

61. Uridine triphosphate pyrophosphohydrolase, EC 3.6.1.19, 3.6.1.8
   H2O + UTP => PPi + 2 H+ + UMP  (cytosol)
   Genes: lbi:LEPBI_I0654

62. Udpglucose Pyrophosphohydrolase, EC 3.6.1.45, 3.6.1.8, 3.6.1.9
   H2O + UDP-glucose => 2 H+ + Glucose-1-phosphate + UMP  (cytosol)
   Genes: lbi:LEPBI_I0654

63. CTP synthase, EC 6.3.4.2
   H2O + ATP + L-Glutamine + UTP => ADP + Phosphate + L-Glutamate + CTP + 2 H+  (cytosol)
   Genes: obj:EIO64_06585

64. Ctp Diphosphohydrolase (Diphosphate-Forming), EC 3.6.1.-, 3.6.1.65, 3.6.1.8
   CTP + H2O => PPi + CMP + 2 H+  (cytosol)
   Genes: lbi:LEPBI_I0654

65. Utp:Ammonia Ligase (Adp-Forming), EC 6.3.4.2
   ATP + NH3 + UTP => ADP + Phosphate + CTP + 2 H+  (cytosol)
   Genes: obj:EIO64_06585

Genes: obj:EIO64_18215, ols:Olsu_1422, obj:EIO64_12740, ccl:Clocl_1469, rbp:B6259_05880, obj:EIO64_11020, aar:Acear_0460, bui:AX768_24390, vcp:H9L18_05120, vcp:H9L18_05125, ccha:ELD05_01770, lpak:GDS87_20375, pvo:PVOR_03923, obj:EIO64_03180, obj:EIO64_13085, ibu:IB211_01420, bpf:BpOF4_05935, bih:BIP78_1623, lfu:HR49_16445, pste:PSTEL_08495, obj:EIO64_09875, obj:EIO64_09870, haxi:HAALTHF_04080n, obj:EIO64_02765, obj:EIO64_02770, ova:OBV_06650, loki:Lokiarch_40350, obj:EIO64_02755, cpro:CPRO_21550, dgi:Desgi_1122, obj:EIO64_11010, cbe:Cbei_2856, ibu:IB211_01256c, bprs:CK3_07190, mkn:MKAN_27165, mauu:NCTC10437_03774, ibu:IB211_00101, obj:EIO64_14335, bph:Bphy_4265, obj:EIO64_10610, obj:EIO64_02760, acou:A5CBH24_14940, aft:BBF96_13025, nfn:NFRAN_1857, obj:EIO64_13125, ova:OBV_13640, rho:RHOM_07605, obj:EIO64_00455, ova:OBV_17290, obj:EIO64_01065, esu:EUS_26750, obj:EIO64_12255, dau:Daud_2046, ova:OBV_35660, obj:EIO64_10140, obj:EIO64_03095, cst:CLOST_0588, obj:EIO64_02740, ppsl:BJP27_10335, lbi:LEPBI_I0654, obj:EIO64_06585, obj:EIO64_16745

Subsystem: Pyrimidine metabolism